reductive monocarboxylic acid cycle in Candidatus Caccopulliclostridium gallistercoris
Subsystem of SRR22360817_bin.1 (ParkinsonLab/Chicken_microbiome), a genome-scale metabolic model of Candidatus Caccopulliclostridium gallistercoris. It holds 3 reactions and 2 genes.
The model file names no subsystems; reactions are grouped by the subsystem or pathway that their identifiers have in BiGG, VMH, KEGG or MetaCyc, so a group may be only a fragment of its pathway.

1. propanoyl-CoA:formate C-propanoyltransferase (rxn04794_c0), EC 2.3.1.54
   CoA + 2-Oxobutyrate → Formate + Propionyl-CoA  (cytosol)
   Genes: k141_106416_607_2829
   KEGG R06987; MetaNetX MNXR102135

2. Acetyl-CoA:formate C-acetyltransferase (rxn00157_c0), EC 2.3.1.54
   Pyruvate + CoA → Acetyl-CoA + Formate  (cytosol)
   Genes: k141_106416_607_2829
   KEGG R00212; MetaNetX MNXR102514

3. pyruvate ferredoxin oxidoreductase (rxn05938_c0), EC 1.2.7.1
   H+ + Acetyl-CoA + CO2 + 2 Reducedferredoxin ⇌ Pyruvate + CoA + 2 Oxidizedferredoxin  (cytosol)
   Genes: k141_109513_2681_3

Genes: k141_106416_607_2829, k141_109513_2681_3